Dimethylallyl diphosphate biosynthesis in Cotesia congregata

Class: Isoprenoid biosynthesis. Proteins placed by automatic annotation (unreviewed entries).

Sub-pathway: dimethylallyl diphosphate from isopentenyl diphosphate
Step 1 of 1: isopentenyl-diphosphate Delta-isomerase (EC 5.3.3.2). Genes: HICCMSTLAB_LOCUS12531 (A0A8J2HQN9)
  isopentenyl diphosphate = dimethylallyl diphosphate [RHEA:23284]
